Organism: Kribbella pratensis. Proteins placed by automatic annotation (unreviewed entries).

Member: glutamate--cysteine ligase (EC 6.3.2.2). Genes: egtA (EV653_6861, A0A4V3GFH4)
  L-cysteine + L-glutamate + ATP = gamma-L-glutamyl-L-cysteine + ADP + phosphate + H(+) [RHEA:13285]
Member: L-histidine N(alpha)-methyltransferase (EC 2.1.1.44). Genes: egtD (EV653_6864, A0A4R8BY60)
  L-histidine + 3 S-adenosyl-L-methionine = hercynine + 3 S-adenosyl-L-homocysteine + 3 H(+) [RHEA:38471]
Member: gamma-glutamyl hercynylcysteine S-oxide synthase (EC 1.14.99.50). Genes: egtB (EV653_6862, A0A4R8BY72)
  gamma-L-glutamyl-L-cysteine + hercynine + O2 = gamma-L-glutamyl-hercynylcysteine S-oxide + H2O [RHEA:42672]
Member: gamma-glutamyl hercynylcysteine S-oxide hydrolase (EC 3.5.1.118). Genes: egtC (EV653_6863, A0A4R8BY61)
  gamma-L-glutamyl-hercynylcysteine S-oxide + H2O = S-(hercyn-2-yl)-L-cysteine S-oxide + L-glutamate [RHEA:42684]

Pathway: ergothioneine biosynthesis (amino-acid biosynthesis) in Kribbella pratensis.
